MapMan bin: Protein modification > phosphorylation > protein serine/threonine phosphatase superfamily > PPP Fe-Zn-dependent phosphatase families > PP1-class phosphatase complex
Species: Lotus japonicus
Database: MapMan bin assignment (MapMan store resource 543)
Identifier: 18.4.25.1.1
Parent bin: Protein modification > phosphorylation > protein serine/threonine phosphatase superfamily > PPP Fe-Zn-dependent phosphatase families
Child terms with annotated genes: Protein modification > phosphorylation > protein serine/threonine phosphatase superfamily > PPP Fe-Zn-dependent phosphatase families > PP1-class phosphatase complex > catalytic component (8); Protein modification > phosphorylation > protein serine/threonine phosphatase superfamily > PPP Fe-Zn-dependent phosphatase families > PP1-class phosphatase complex > regulatory component PP1R (1)

Protein modification > phosphorylation > protein serine/threonine phosphatase superfamily > PPP Fe-Zn-dependent phosphatase families > PP1-class phosphatase complex > catalytic component (8):
lotjagi1g1v0785700 lotjagi1g1v0769800 lotjagi5g1v0207500 lotjagi1g1v0086000 lotjagi5g1v0185100 lotjagi3g1v0053300 lotjagi4g1v0430500 lotjagi6g1v0005900

Protein modification > phosphorylation > protein serine/threonine phosphatase superfamily > PPP Fe-Zn-dependent phosphatase families > PP1-class phosphatase complex > regulatory component PP1R (1):
lotjagi3g1v0432400
